Protein biosynthesis > ribosome biogenesis > small ribosomal subunit (SSU) > SSU processome > pre-40S ribosomal subunit nuclear assembly > UtpB module > assembly factor (UTP12)
Chlamydomonas reinhardtii, MapMan bin assignment (PLAZA 5.0)

Identifier: 17.1.3.2.1.3.3
Parent bin: Protein biosynthesis > ribosome biogenesis > small ribosomal subunit (SSU) > SSU processome > pre-40S ribosomal subunit nuclear assembly > UtpB module

Genes assigned to this bin (1):
- CHLRE_10g438700v5 (uncharacterized protein)
